Organism: Allium sativum
Source: MapMan bin assignment (PLAZA 5.0)

Genes assigned to this bin (1):
- Asa6G01595

MapMan bin: RNA processing > organelle machinery > RNA modification > C-to-U RNA editing > PPR-type RNA editing factor activities > RNA editing factor (PPME)
Identifier: 16.11.3.3.4.58
Parent bin: RNA processing > organelle machinery > RNA modification > C-to-U RNA editing > PPR-type RNA editing factor activities
